MapMan bin: Protein biosynthesis > ribosome biogenesis > small ribosomal subunit (SSU) > SSU proteome > component RPS18
Species: Arabidopsis thaliana
Database: MapMan bin assignment (PLAZA 5.0)
Identifier: 17.1.3.1.20
Parent bin: Protein biosynthesis > ribosome biogenesis > small ribosomal subunit (SSU) > SSU proteome

Genes assigned to this bin (3):
- AT1G34030 (Ribosomal protein S13/S18 family)
- PFL (Ribosomal protein S13/S18 family)
- RPS18C (S18 ribosomal protein)
